Malonyl-CoA biosynthesis in Vagococcus bubulae

Class: Lipid metabolism. Proteins placed by automatic annotation (unreviewed entries).

Sub-pathway: malonyl-CoA from acetyl-CoA
Step 1 of 1: biotin carboxylase (EC 6.3.4.14). Genes: CBF36_03760 (A0A429ZNS2)
  N(6)-biotinyl-L-lysyl-[protein] + hydrogencarbonate + ATP = N(6)-carboxybiotinyl-L-lysyl-[protein] + ADP + phosphate + H(+) [RHEA:13501]
Step 1 of 1: acetyl-CoA carboxytransferase (EC 2.1.3.15). Genes: CBF36_03770 (A0A429ZNT6), accD (CBF36_03765, A0A429ZNU5)
  N(6)-carboxybiotinyl-L-lysyl-[protein] + acetyl-CoA = N(6)-biotinyl-L-lysyl-[protein] + malonyl-CoA [RHEA:54728]
